Organism: Planktotalea frisia. Proteins placed by automatic annotation (unreviewed entries).

Member: apolipoprotein N-acyltransferase (EC 2.3.1.269). Genes: lnt_2 (PFRI_12470, A0A1L9NZJ4), lnt_1 (PFRI_02700, A0A1L9P1V2)
  N-terminal S-1,2-diacyl-sn-glyceryl-L-cysteinyl-[lipoprotein] + a glycerophospholipid = N-acyl-S-1,2-diacyl-sn-glyceryl-L-cysteinyl-[lipoprotein] + a 2-acyl-sn-glycero-3-phospholipid + H(+) [RHEA:48228]

Pathway: lipoprotein biosynthesis (N-acyl transfer) (protein modification) in Planktotalea frisia.
